Coenzyme A biosynthesis in Aeromonas simiae

Class: Cofactor biosynthesis. Proteins placed by automatic annotation (unreviewed entries).

Sub-pathway: CoA from (R)-pantothenate
Step 1 of 5: pantothenate kinase (EC 2.7.1.33). Genes: coaA (FE240_18565, A0A5J6X1V4)
  (R)-pantothenate + ATP = (R)-4'-phosphopantothenate + ADP + H(+) [RHEA:16373]
Step 3 of 5: phosphopantothenoylcysteine decarboxylase (EC 4.1.1.36); phosphopantothenate--cysteine ligase (CTP) (EC 6.3.2.5). Genes: coaBC (FE240_18115, A0A5J6X1W1)
  N-[(R)-4-phosphopantothenoyl]-L-cysteine + H(+) = (R)-4'-phosphopantetheine + CO2 [RHEA:16793]
  (R)-4'-phosphopantothenate + L-cysteine + CTP = N-[(R)-4-phosphopantothenoyl]-L-cysteine + CMP + diphosphate + H(+) [RHEA:19397]
Step 4 of 5: pantetheine-phosphate adenylyltransferase (EC 2.7.7.3). Genes: coaD (FE240_18150, A0A5J6X2P1)
  (R)-4'-phosphopantetheine + ATP + H(+) = 3'-dephospho-CoA + diphosphate [RHEA:19801]
Step 5 of 5: dephospho-CoA kinase (EC 2.7.1.24). Genes: coaE (FE240_14165, A0A5J6WXL6)
  3'-dephospho-CoA + ATP = ADP + CoA + H(+) [RHEA:18245]
